RNA biosynthesis > RNA polymerase II-dependent transcription > transcription elongation > PAF1C transcription initiation and elongation complex > component CDC73/PHP
Solanum lycopersicum, MapMan bin assignment (MapMan store resource 539)

Identifier: 15.3.5.1.5
Parent bin: RNA biosynthesis > RNA polymerase II-dependent transcription > transcription elongation > PAF1C transcription initiation and elongation complex

Genes assigned to this bin (1):
- LOC101258962 (protein CDC73 homolog)
